Proline degradation in Actinopolymorpha singaporensis DSM 22024

Genome GCF_900104745.1 (Actinomycetota); 2 of 2 orthologous groups present.

- AdhE, Succinate-semialdehyde dehydrogenase (COG1012; EC 1.2.1.16): BLU27_RS01880 (WP_092649973.1, 497 aa), BLU27_RS06340 (WP_092651497.1, 556 aa), BLU27_RS06395 (WP_092651519.1, 458 aa), BLU27_RS13800 (WP_092653915.1, 515 aa), BLU27_RS14115 (WP_092654020.1, 294 aa), BLU27_RS14120 (WP_092654022.1, 489 aa), BLU27_RS14760 (WP_092654231.1, 541 aa), BLU27_RS18075 (WP_092654844.1, 474 aa), BLU27_RS23945 (WP_092655888.1, 521 aa)
  (1) succinate semialdehyde + NADP(+) + H2O = succinate + NADPH + 2 H(+). (2) succinate semialdehyde + NAD(+) + H2O = succinate + NADH + 2 H(+)
- PutA, Proline dehydrogenase (COG0506; EC 1.5.5.2): BLU27_RS10235 (WP_092657503.1, 309 aa)
  L-proline + a quinone = (S)-1-pyrroline-5-carboxylate + a quinol + H(+)
